AGORA2 Bacillus thermoamylovorans 1A1: genome-scale metabolic model of Bacillus thermoamylovorans 1A1 (version 2.01)
AGORA2 reconstructs the metabolism of human-associated microbes: drafts from KBase/ModelSEED refined with the DEMETER pipeline (Heinken et al. 2023, PMID 36658342).

The model has 1484 reactions, 1248 metabolites and 903 genes. Metabolites by compartment: cytosol 1095, extracellular space 153.

Subsystems (reactions, genes):
- Glycerophospholipid metabolism: 183, 25
- Transport, extracellular: 167, 154
- Exchange/demand reaction: 165, 118
- Fatty acid synthesis: 149, 29
- Cell wall biosynthesis: 64, 25
- Nucleotide interconversion: 60, 35
- Valine, leucine, and isoleucine metabolism: 41, 41
- Glycolysis/gluconeogenesis: 36, 52
- Arginine and proline metabolism: 27, 25
- Methionine and cysteine metabolism: 26, 26
- Pentose phosphate pathway: 25, 30
- Pyrimidine synthesis: 24, 15
- Folate metabolism: 23, 18
- Reactions with no subsystem: 22, 39
- Citric acid cycle: 21, 16
- Pyruvate metabolism: 20, 34
- Peptide metabolism: 18, 2
- Glycine, serine, alanine, and threonine metabolism: 18, 29
- NAD metabolism: 18, 18
- Starch and sucrose metabolism: 17, 13
- Histidine metabolism: 16, 23
- Vitamin B12 metabolism: 15, 10
- Propanoate metabolism: 14, 21
- Aminosugar metabolism: 14, 17
- Pyrimidine catabolism: 14, 9
- Fructose and mannose metabolism: 14, 17
- Terpenoid backbone biosynthesis: 13, 11
- Vitamin B2 metabolism: 12, 15
- CoA synthesis: 11, 13
- Vitamin B6 metabolism: 11, 8
- Purine synthesis: 11, 13
- Galactose metabolism: 10, 12
- Glutamate metabolism: 10, 12
- Pentose and glucuronate interconversions: 10, 15
- Alanine and aspartate metabolism: 10, 13
- Phenylalanine metabolism: 10, 10
- Heme synthesis: 10, 10
- Glyoxylate and dicarboxylate metabolism: 10, 11
- Lysine metabolism: 9, 6
- Tryptophan metabolism: 9, 14
- Purine catabolism: 8, 9
- Fatty acid oxidation: 8, 8
- Urea cycle: 8, 10
- Thiamine metabolism: 8, 13
- Butanoate metabolism: 7, 20
- Ubiquinone and other terpenoid-quinone biosynthesis: 7, 10
- Unassigned: 6, 4
- Inositol phosphate metabolism: 5, 4
- Glutathione metabolism: 5, 4
- Cholesterol metabolism: 5, 7
- Sulfur metabolism: 5, 13
- Tyrosine metabolism: 4, 14
- Beta-alanine metabolism: 4, 9
- Nucleotide salvage pathway: 4, 4
- Squalene and cholesterol synthesis: 4, 6
- Aminobenzoate degradation: 3, 3
- Biotin metabolism: 3, 4
- Nitrogen metabolism: 3, 2
- ROS detoxification: 3, 8
- Ascorbate and aldarate metabolism: 2, 2
- Benzoate degradation: 2, 2
- Methane metabolism: 2, 2
- Others: 2, 2
- Nucleotide sugar metabolism: 2, 2
- tRNA Charging: 2, 2
- Lipopolysaccharide biosynthesis: 2, 3
- Selenoamino acid metabolism: 2, 2
- Tetrahydrobiopterin metabolism: 1, 3
- Taurine and hypotaurine metabolism: 1, 1
- O-glycan degradation: 1, 3
- Naphthalene degradation: 1, 1
- Oxidative phosphorylation: 1, 1
- Miscellaneous: 1, 2
- Vitamin A metabolism: 1, 7
- Lipoate metabolism: 1, 3
- Carbon fixation in photosynthetic organisms: 1, 1
- Biosynthesis of siderophore group nonribosomal peptides: 1, 1
- Bile acid synthesis: 1, 7

Biomass reaction biomass092: 0.0079397 10-Formyltetrahydrofolate + 0.0079397 2-Demethylmenaquinone 8 + 0.0079397 5-Methyltetrahydrofolate + 0.0079397 acyl carrier protein + 0.0018061 Peptidoglycan polymer (n subunits) + 0.0079397 Adenosylcobalamin + 0.0018061 Anteisoheptadecanoyllipoteichoic acid (n=24), linked, unsubstituted + 0.0018061 Anteisoheptadecanoyllipoteichoic acid (n=24), linked, N-acetyl-D-glucosamine + 0.0018061 Anteisoheptadecanoyllipoteichoic acid (n=24), linked, D-alanine substituted + 0.0018061 Anteisoheptadecanoyllipoteichoic acid (n=24), linked, glucose substituted + 0.26756 L-alanine + 0.0079397 S-Adenosyl-L-methionine + 0.1934 L-arginine + 0.14833 L-asparagine + 0.14833 L-aspartate + 41.2914 ATP + 0.0079397 calcium(2+) + 0.0079397 Chloride + 0.0085871 cardiolipin (tetraoctadecanoyl, n-C18:0) + 0.0085871 cardiolipin (14-methyl-hexadecanoyl, anteiso-C17) + 0.0085871 cardiolipin (15-methyl-hexadecanoyl, iso-C17) + 0.0079397 Coenzyme A + 0.0079397 Co2+ + 0.026124 CTP + 0.0079397 Cu2+ + 0.056954 L-cysteine + 0.016857 dATP + 0.01002 dCTP + 0.01002 dGTP + DNA replication + 0.016857 dTTP + 0.0079397 Flavin adenine dinucleotide oxidized + 0.0079397 Fe2+ + 0.0079397 Fe3+ + 0.26101 L-glutamine + 0.26101 L-glutamate + 0.40933 Glycine + 0.0018061 glycerol teichoic acid (n=45), linked, unsubstituted + 0.0018061 glycerol teichoic acid (n=45), linked, D-ala substituted + 0.0018061 glycerol teichoic acid (n=45), linked, glucose substituted + 0.0079397 Reduced glutathione + 0.042403 GTP + 41.257 proton + 0.081948 L-histidine + 0.0018061 Isoheptadecanoyllipoteichoic acid (n=24), linked, unsubstituted + 0.0018061 Isoheptadecanoyllipoteichoic acid (n=24), linked, N-acetyl-D-glucosamine + 0.0018061 Isoheptadecanoyllipoteichoic acid (n=24), linked, D-alanine substituted + 0.0018061 Isoheptadecanoyllipoteichoic acid (n=24), linked, glucose substituted + 0.27043 L-isoleucine + 0.0079397 potassium + 0.34746 L-leucine + 0.3237 L-lysine + 0.1135 L-methionine + 0.0079397 magnesium + 0.0079397 Mn2+ + 0.0079397 Menaquinone 8 + 0.0079397 Nicotinamide adenine dinucleotide + 0.0079397 Nicotinamide adenine dinucleotide phosphate + 0.0085871 phosphatidylethanolamine (dioctadecanoyl, n-C18:0) + 0.0085871 Phosphatidylethanolamine (14-methyl-hexadecanoyl, anteiso-C17) + 0.0085871 Phosphatidylethanolamine (15-methyl-hexadecanoyl, iso-C17) + 0.0085871 Phosphatidylglycerol (dioctadecanoyl, n-C18:0) + 0.0085871 Phosphatidylglycerol (14-methyl-hexadecanoyl, anteiso-C17) + 0.0085871 Phosphatidylglycerol (15-methyl-hexadecanoyl, iso-C17) + 0.17619 L-phenylalanine + 0.0079397 Protoheme + 0.16103 L-proline + Protein biosynthesis + 0.0079397 Putrescine + 0.0079397 Pyridoxal 5-phosphate + 0.0079397 Ubiquinone-8 + 0.0079397 Riboflavin + RNA transcription + 0.21675 L-serine + 0.0079397 Siroheme + 0.0079397 sulfate + 0.0079397 Spermidine + 0.0018061 Stearoyllipoteichoic acid (n=24), linked, unsubstituted + 0.0018061 Stearoyllipoteichoic acid (n=24), linked, N-acetyl-D-glucosamine + 0.0018061 Stearoyllipoteichoic acid (n=24), linked, D-alanine substituted + 0.0018061 Stearoyllipoteichoic acid (n=24), linked, glucose substituted + 0.0018061 minor teichoic acid (acetylgalactosamine glucose phosphate, n=30) + 0.0079397 5,6,7,8-Tetrahydrofolate + 0.0079397 Thiamine diphosphate + 0.18684 L-threonine + 0.054496 L-tryptophan + 0.11104 L-tyrosine + 0.0018061 Undecaprenyl diphosphate + 0.028225 UTP + 0.30772 L-valine + 0.0079397 Zinc => 0.0072242 Peptidoglycan polymer (n-1 subunits) + 41.257 ADP + 0.0079397 apoprotein + Produced biomass + 0.0079397 Cobinamide + 0.0079397 5,6-Dimethylbenzimidazole + 45.354 Water + 41.2491 hydrogenphosphate + 0.1849 Diphosphate